Organism: Adlercreutzia rubneri. Proteins placed by automatic annotation (unreviewed entries).

Sub-pathway: D-fructose 6-phosphate from N-acetylneuraminate
Step 5 of 5: glucosamine-6-phosphate deaminase (EC 3.5.99.6). Genes: nagB (GO707_09340, A0A7K1T754)
  alpha-D-glucosamine 6-phosphate + H2O = beta-D-fructose 6-phosphate + NH4(+) [RHEA:12172]

Pathway: N-acetylneuraminate degradation (amino-sugar metabolism) in Adlercreutzia rubneri.
